Organism: Blastococcus xanthinilyticus. Proteins placed by automatic annotation (unreviewed entries).

Sub-pathway: cob(II)yrinate a,c-diamide from precorrin-2 (aerobic route)
Step 9 of 10: hydrogenobyrinic acid a,c-diamide synthase (glutamine-hydrolyzing) (EC 6.3.5.9). Genes: cobB (BD833_1306, A0A5S5CK16)
  hydrogenobyrinate + 2 L-glutamine + 2 ATP + 2 H2O = hydrogenobyrinate a,c-diamide + 2 L-glutamate + 2 ADP + 2 phosphate + 2 H(+) [RHEA:12544]

Sub-pathway: cob(II)yrinate a,c-diamide from sirohydrochlorin (anaerobic route)
Step 6 of 10: cobalt-precorrin-5B (C(1))-methyltransferase (EC 2.1.1.195). Genes: cbiD (BD833_13011, A0A5S5CN68)
  Co-precorrin-5B + S-adenosyl-L-methionine = Co-precorrin-6A + S-adenosyl-L-homocysteine [RHEA:26285]

Sub-pathway: adenosylcobalamin from cob(II)yrinate a,c-diamide
Step 2 of 7: corrinoid adenosyltransferase (EC 2.5.1.17). Genes: BD833_11141 (A0A5S5CQ03)
  2 cob(II)alamin + reduced [electron-transfer flavoprotein] + 2 ATP = 2 adenosylcob(III)alamin + 2 triphosphate + oxidized [electron-transfer flavoprotein] + 3 H(+) [RHEA:28671]
  2 cob(II)yrinate a,c diamide + reduced [electron-transfer flavoprotein] + 2 ATP = 2 adenosylcob(III)yrinate a,c-diamide + 2 triphosphate + oxidized [electron-transfer flavoprotein] + 3 H(+) [RHEA:11528]
Step 5 of 7: adenosylcobinamide-phosphate guanylyltransferase (EC 2.7.7.62); adenosylcobinamide kinase (EC 2.7.1.156). Genes: BD833_104274 (A0A5S5D0C0)
  adenosylcob(III)inamide phosphate + GTP + H(+) = adenosylcob(III)inamide-GDP + diphosphate [RHEA:22712]
  adenosylcob(III)inamide + GTP = adenosylcob(III)inamide phosphate + GDP + H(+) [RHEA:15765]
  adenosylcob(III)inamide + ATP = adenosylcob(III)inamide phosphate + ADP + H(+) [RHEA:15769]
Step 7 of 7: adenosylcobinamide-GDP ribazoletransferase (EC 2.7.8.26). Genes: cobS (BD833_104273, A0A5S5CYF0)
  alpha-ribazole + adenosylcob(III)inamide-GDP = adenosylcob(III)alamin + GMP + H(+) [RHEA:16049]
  alpha-ribazole 5'-phosphate + adenosylcob(III)inamide-GDP = adenosylcob(III)alamin 5'-phosphate + GMP + H(+) [RHEA:23560]

Not placed at a step:
Other members. Genes: cbiM (BD833_1305, A0A5S5CJW7), BD833_13015 (A0A5S5CJY0), BD833_13012 (A0A5S5CJY7), BD833_13016 (A0A5S5CK26), BD833_13010 (A0A5S5CKR3), BD833_1309 (A0A5S5CM64), cobQ (BD833_11312, A0A5S5CNX7), cbiN (BD833_1304, A0A5S5CP16), cobD (BD833_11314, A0A5S5CP23)

Pathway: adenosylcobalamin biosynthesis (cofactor biosynthesis) in Blastococcus xanthinilyticus.
